Pathway: Novobiocin biosynthesis - Streptomyces yangpuensis
KEGG pathway syan00401
Organism: Streptomyces yangpuensis (Prokaryotes > Bacteria > Actinomycetota > Streptomyces)
Projected from a reference pathway through KEGG orthologs, so not all of it need apply to this organism.
Class: Metabolism > Biosynthesis of other secondary metabolites

Reactions:
* L-Tyrosine <=> 3-(4-Hydroxyphenyl)pyruvate. L-Tyrosine + 2-Oxoglutarate <=> 3-(4-Hydroxyphenyl)pyruvate + L-Glutamate (R00734, EC 2.6.1.1, 2.6.1.9). Catalysed by aspartate aminotransferase: NRK68_20035; aspartate aminotransferase: NRK68_27995; histidinol-phosphate aminotransferase: cobC (NRK68_08380), NRK68_09300, hisC (NRK68_16780).
* Prephenate => 3-(4-Hydroxyphenyl)pyruvate. Prephenate + NAD+ <=> 3-(4-Hydroxyphenyl)pyruvate + CO2 + NADH + H+ (R01728, EC 1.3.1.12). Catalysed by prephenate dehydrogenase: NRK68_07845.
